Pantothenate/CoA biosynthesis in Hyphomonas neptunium ATCC 15444

Genome GCF_000013025.1 (Alphaproteobacteria); 7 of 13 orthologous groups present.

- PanB, Ketopantoate hydroxymethyltransferase (COG0413; EC 2.1.2.11): HNE_RS03845 (WP_011645799.1, 275 aa)
  (6R)-5,10-methylene-5,6,7,8-tetrahydrofolate + 3-methyl-2-oxobutanoate + H2O = 2-dehydropantoate + (6S)-5,6,7,8-tetrahydrofolate
- PanD, Aspartate 1-decarboxylase (COG0853; EC 4.1.1.11): HNE_RS06845 (WP_011646396.1, 118 aa)
  L-aspartate + H(+) = beta-alanine + CO2
- GadA, Aspartate 1-decarboxylase (COG0076; EC 4.1.1.11): HNE_RS03055 (WP_011645642.1, 494 aa), HNE_RS14620 (WP_011647931.1, 412 aa)
  L-aspartate + H(+) = beta-alanine + CO2
- PanC, Pantothenate synthetase (pantoate--beta-alanine ligase, AMP-forming) (COG0414; EC 6.3.2.1): HNE_RS05585 (WP_011646146.1, 293 aa)
  (R)-pantoate + beta-alanine + ATP = (R)-pantothenate + AMP + diphosphate + H(+)
- CoaBC, Phosphopantothenoylcysteine synthetase (COG0452; EC 4.1.1.36;EC 6.3.2.5): HNE_RS16170 (WP_011648236.1, 408 aa)
  N-[(R)-4-phosphopantothenoyl]-L-cysteine + H(+) = (R)-4'-phosphopantetheine + CO2; (R)-4'-phosphopantothenate + L-cysteine + CTP = N-[(R)-4-phosphopantothenoyl]-L-cysteine + CMP + diphosphate + H(+)
- CoaD, Phosphopantetheine adenylyltransferase (COG0669; EC 2.7.7.3): HNE_RS13650 (WP_011647735.1, 165 aa)
  (R)-4'-phosphopantetheine + ATP + H(+) = 3'-dephospho-CoA + diphosphate
- CoaE, Dephospho-CoA kinase (COG0237; EC 2.7.1.24): HNE_RS00020 (WP_011645038.1, 202 aa)
  3'-dephospho-CoA + ATP = ADP + CoA + H(+)
Not found in this genome: PanE (COG1893), aPPS (COG1701), CoaA (COG1072), PanK (COG5146), PoK (COG1829), CAB4 (COG1019)
